DNA replication - Thermococcus barophilus
KEGG pathway tba03030
Organism: Thermococcus barophilus (Prokaryotes > Archaea > Methanobacteriota > Thermococcus)
Derived from the reference map by orthology, which does not show that the pathway is active here.
Only part of this genome's gene assignments is listed here.
Class: Genetic Information Processing > Replication and repair

A complex network of interacting proteins and enzymes is required for DNA replication. Generally, DNA replication follows a multistep enzymatic pathway. At the DNA replication fork, a DNA helicase (DnaB or MCM complex) precedes the DNA synthetic machinery and unwinds the duplex parental DNA in cooperation with the SSB or RPA. On the leading strand, replication occurs continuously in a 5 to 3 direction, whereas on the lagging strand, DNA replication occurs discontinuously by synthesis and joining of short Okazaki fragments. In prokaryotes, the leading strand replication apparatus consists of a DNA polymerase (pol III core), a sliding clamp (beta), and a clamp loader (gamma delta complex). The DNA primase (DnaG) is needed to form RNA primers. Normally, during replication of the lagging-strand DNA template, an RNA primer is removed either by an RNase H or by the 5 to 3 exonuclease activity of DNA pol I, and the DNA ligase joins the Okazaki fragments. In eukaryotes, three DNA polymerases (alpha, delta, and epsilon) have been identified. DNA primase forms a permanent complex with DNA polymerase alpha. PCNA and RFC function as a clamp and a clamp loader. FEN 1 and RNase H1 remove the RNA from the Okazaki fragments and DNA ligase I joins the DNA.

## Genes
- TERMP_00204: hypothetical protein [K02316; EC 2.7.7.101]
- TERMP_01623: archaeal DNA polymerase I [K02319; EC 2.7.7.7]
- TERMP_01872: archaeal DNA polymerase II large subunit [K02322; EC 2.7.7.7]
- TERMP_01873: Archaeal DNA polymerase II small subunit [K02323; EC 2.7.7.7]
- TERMP_01673: DNA primase small subunit [K02683; EC 2.7.7.102]
- TERMP_00671: ribonuclease HII [K03470; EC 3.1.26.4]
- TERMP_00078: DNA replication helicase protein MCM [K10726; EC 5.6.2.3]
- TERMP_01956: ATP-dependent DNA ligase [K10747; EC 6.5.1.1, 6.5.1.6, 6.5.1.7]
